474413 targets
Arabidopsis lyrata, PlantRegMap

Method: promoter motif matches that lie in conserved elements or pass the FunTFBS conservation filter

Targets with a functional binding site (FunTFBS) (10):
329014, 472381, 474085, 481213, 489606, 491673, 493091, 495218, 889976, 943233

Targets with a motif in a conserved element (96):
312524, 321490, 324326, 325952, 332329, 332601, 470192, 470484, 471171, 471300, 471301, 471873, 472319, 472926, 473255, 473628, 473640, 474192, 474565, 474978, 475077, 475143, 475300, 475365, 476954,
477176, 477358, 479886, 481030, 483695, 483714, 483964, 485811, 486835, 487009, 487593, 487989, 488011, 488158, 488879, 489466, 490270, 490588, 490589, 490619, 490677, 490740, 490741, 491707, 491758,
491913, 493117, 493778, 494253, 494872, 890287, 892457, 901307, 906179, 909676, 914004, 919311, 920450, 921010, 921722, 923527, 925100, 926066, 927006, 927887, 927917, 928461, 928610, 929617, 929618,
930508, 931690, 932031, 932731, 933499, 933740, 934191, 937014, 939446, 939830, 940654, 941053, 941319, 943368, 943386, 944105, 946545, 949566, 951196, 951518, 952329
